Gut microbiome atlas model msp_1985: Methane metabolism
Organism: unclassified Ruminococcus (metagenomic species pangenome msp_1985)
3 reactions.
The model file names no subsystems; reactions are grouped by the subsystem or pathway that their identifiers have in BiGG, VMH, KEGG or MetaCyc, so a group may be only a fragment of its pathway.

reaction | equation | compartment | EC | gene rule | PMID
rxn00545: ATP:D-fructose-6-phosphate 1-phosphotransferase | ATP + D-fructose-6-phosphate → ADP + D-fructose-1,6-bisphosphate | cytosol | 2.7.1.11 | - | -
rxn00786: D-Fructose-1,6-bisphosphate D-glyceraldehyde-3-phosphate-lyase | D-fructose-1,6-bisphosphate ⇌ Glycerone-phosphate + Glyceraldehyde3-phosphate | cytosol | 4.1.2.13 | - | -
rxn06299: Hydrogen:(acceptor) oxidoreductase | Coenzyme F420 + H2 → Reduced coenzyme F420 | cytosol | 1.12.98.1 | - | -